# Cytoskeleton organisation > microfilament network > actin polymerisation > Arp2/3 actin polymerization initiation complex > component ArpC3

Organism: Tarenaya hassleriana
Source: MapMan bin assignment (PLAZA 5.0)

Genes assigned to this bin (1):
- THA.LOC104815299

Identifier: 20.2.2.1.5
Parent bin: Cytoskeleton organisation > microfilament network > actin polymerisation > Arp2/3 actin polymerization initiation complex
